Organism: Comamonas terrigena. Proteins placed by automatic annotation (unreviewed entries).

Sub-pathway: thiamine diphosphate from thiamine phosphate
Step 1 of 1: thiamine-phosphate kinase (EC 2.7.4.16). Genes: thiL (CRM82_01455, A0A2A7UQB1)
  thiamine phosphate + ATP = thiamine diphosphate + ADP [RHEA:15913]

Not placed at a step:
Member: D-amino-acid oxidase (EC 1.4.3.3). Genes: thiO (CRM82_11650, A0A2A7UV66)
  a D-alpha-amino acid + O2 + H2O = a 2-oxocarboxylate + H2O2 + NH4(+) [RHEA:21816]
Member: phosphomethylpyrimidine synthase (EC 4.1.99.17). Genes: thiC (CRM82_18640, A0A2A7UYH4)
  5-amino-1-(5-phospho-beta-D-ribosyl)imidazole + S-adenosyl-L-methionine = 4-amino-2-methyl-5-(phosphooxymethyl)pyrimidine + CO + 5'-deoxyadenosine + formate + L-methionine + 3 H(+) [RHEA:24840]
Member: thiazole synthase (EC 2.8.1.10). Genes: thiG (CRM82_11640, A0A2A7UVE4)
  [ThiS sulfur-carrier protein]-C-terminal-Gly-aminoethanethioate + 2-iminoacetate + 1-deoxy-D-xylulose 5-phosphate = [ThiS sulfur-carrier protein]-C-terminal Gly-Gly + 2-[(2R,5Z)-2-carboxy-4-methylthiazol-5(2H)-ylidene]ethyl phosphate + 2 H2O + H(+) [RHEA:26297]
Member: aminopyrimidine aminohydrolase (EC 3.5.99.2). Genes: tenA (CRM82_20180, A0A2A7UZC4), CRM82_19930 (A0A2A7V0U7)
  4-amino-5-aminomethyl-2-methylpyrimidine + H2O = 4-amino-5-hydroxymethyl-2-methylpyrimidine + NH4(+) [RHEA:31799]
  thiamine + H2O = 5-(2-hydroxyethyl)-4-methylthiazole + 4-amino-5-hydroxymethyl-2-methylpyrimidine + H(+) [RHEA:17509]
Other members. Genes: CRM82_07630 (A0A2A7UT72), thiD (CRM82_11655, A0A2A7UVB4)

Pathway: thiamine diphosphate biosynthesis (cofactor biosynthesis) in Comamonas terrigena.
